MapMan bin: Nutrient uptake > transition metal homeostasis > transport > manganese cation transporter (Mn-CDF)
Species: Lotus japonicus
Database: MapMan bin assignment (MapMan store resource 543)
Identifier: 25.4.4.4
Parent bin: Nutrient uptake > transition metal homeostasis > transport

Genes assigned to this bin (7):
lotjagi1g1v0104000 lotjagi6g1v0045600 lotjagi3g1v0133500 lotjagi6g1v0197000 lotjagi1g1v0533400 lotjagi1g1v0264300 lotjagi1g1v0263800
